# Protein biosynthesis > ribosome biogenesis > small ribosomal subunit (SSU) > SSU processome > pre-40S ribosomal subunit nuclear assembly > MPP10 module

Organism: Setaria viridis
Source: MapMan bin assignment (PLAZA 5.0)

Protein biosynthesis > ribosome biogenesis > small ribosomal subunit (SSU) > SSU processome > pre-40S ribosomal subunit nuclear assembly > MPP10 module > assembly factor (Imp3) (3):
- LOC117850311 (U3 small nucleolar ribonucleoprotein protein IMP3-like)
- LOC117852924 (uncharacterized LOC117852924)
- LOC117860583 (uncharacterized LOC117860583)

Protein biosynthesis > ribosome biogenesis > small ribosomal subunit (SSU) > SSU processome > pre-40S ribosomal subunit nuclear assembly > MPP10 module > assembly factor (Imp4) (1):
LOC117861473

Protein biosynthesis > ribosome biogenesis > small ribosomal subunit (SSU) > SSU processome > pre-40S ribosomal subunit nuclear assembly > MPP10 module > assembly factor (Mpp10) (2):
LOC117833083, LOC117864139

Identifier: 17.1.3.2.1.1
Parent bin: Protein biosynthesis > ribosome biogenesis > small ribosomal subunit (SSU) > SSU processome > pre-40S ribosomal subunit nuclear assembly
Child terms with annotated genes: Protein biosynthesis > ribosome biogenesis > small ribosomal subunit (SSU) > SSU processome > pre-40S ribosomal subunit nuclear assembly > MPP10 module > assembly factor (Imp3) (3); Protein biosynthesis > ribosome biogenesis > small ribosomal subunit (SSU) > SSU processome > pre-40S ribosomal subunit nuclear assembly > MPP10 module > assembly factor (Imp4) (1); Protein biosynthesis > ribosome biogenesis > small ribosomal subunit (SSU) > SSU processome > pre-40S ribosomal subunit nuclear assembly > MPP10 module > assembly factor (Mpp10) (2)
